# BGIOSGA029230 targets (part 2 of 4)

Organism: Oryza sativa Indica Group
Source: PlantRegMap
Method: promoter scan with the factor's binding motif, no further support

Genes with the motif in their promoter, continued:
BGIOSGA029589, BGIOSGA025296, BGIOSGA020317, BGIOSGA017614, BGIOSGA019621, BGIOSGA003045, BGIOSGA012230, BGIOSGA012324, BGIOSGA006431, BGIOSGA007553, BGIOSGA020417, BGIOSGA034822, BGIOSGA004513, BGIOSGA029307, BGIOSGA005852, BGIOSGA011576, BGIOSGA004828, BGIOSGA000380, BGIOSGA016380, BGIOSGA018807, BGIOSGA038431, BGIOSGA012803, BGIOSGA002174, BGIOSGA037688, BGIOSGA024780,
BGIOSGA021889, BGIOSGA019824, BGIOSGA031423, BGIOSGA003526, BGIOSGA025936, BGIOSGA033303, BGIOSGA024996, BGIOSGA004492, BGIOSGA012786, BGIOSGA004532, BGIOSGA012235, BGIOSGA032767, BGIOSGA027057, BGIOSGA003988, BGIOSGA020053, BGIOSGA016436, BGIOSGA009925, BGIOSGA001761, BGIOSGA037753, BGIOSGA001436, BGIOSGA027484, BGIOSGA002339, BGIOSGA021535, BGIOSGA022951, BGIOSGA031178,
BGIOSGA029594, BGIOSGA000452, BGIOSGA035404, BGIOSGA031608, BGIOSGA010308, BGIOSGA016861, BGIOSGA034282, BGIOSGA016644, BGIOSGA002936, BGIOSGA009778, BGIOSGA030239, BGIOSGA027374, BGIOSGA014550, BGIOSGA008088, BGIOSGA037738, BGIOSGA035518, BGIOSGA026315, BGIOSGA014191, BGIOSGA001077, BGIOSGA039588, BGIOSGA035103, BGIOSGA028689, BGIOSGA001312, BGIOSGA025888, BGIOSGA026882,
BGIOSGA007719, BGIOSGA023682, BGIOSGA014060, BGIOSGA037825, BGIOSGA014910, BGIOSGA016617, BGIOSGA037780, BGIOSGA016564, BGIOSGA012425, BGIOSGA031846, BGIOSGA022352, BGIOSGA006018, BGIOSGA007070, BGIOSGA015505, BGIOSGA015914, BGIOSGA022837, BGIOSGA020260, BGIOSGA038289, BGIOSGA032354, BGIOSGA021843, BGIOSGA011317, BGIOSGA007388, BGIOSGA025335, BGIOSGA010251, BGIOSGA026105,
BGIOSGA030894, BGIOSGA030984, BGIOSGA022762, BGIOSGA029191, BGIOSGA026606, BGIOSGA009344, BGIOSGA023368, BGIOSGA008747, BGIOSGA016140, BGIOSGA007750, BGIOSGA001187, BGIOSGA020947, BGIOSGA004687, BGIOSGA037477, BGIOSGA022423, BGIOSGA008644, BGIOSGA021400, BGIOSGA012453, BGIOSGA034091, BGIOSGA002000, BGIOSGA000242, BGIOSGA006233, BGIOSGA018489, BGIOSGA032074, BGIOSGA037222,
BGIOSGA029403, BGIOSGA018692, BGIOSGA020734, BGIOSGA027712, BGIOSGA014792, BGIOSGA034737, BGIOSGA026222, BGIOSGA021360, BGIOSGA026872, BGIOSGA015750, BGIOSGA035883, BGIOSGA036441, BGIOSGA000811, BGIOSGA014052, BGIOSGA023678, BGIOSGA017863, BGIOSGA022185, BGIOSGA036950, BGIOSGA021112, BGIOSGA013517, BGIOSGA004525, BGIOSGA022695, BGIOSGA030333, BGIOSGA032613, BGIOSGA005949,
BGIOSGA037450, BGIOSGA002952, BGIOSGA008216, BGIOSGA017290, BGIOSGA020994, BGIOSGA024995, BGIOSGA001231, BGIOSGA024714, BGIOSGA024802, BGIOSGA005195, BGIOSGA001747, BGIOSGA023395, BGIOSGA002318, BGIOSGA001975, BGIOSGA030552, BGIOSGA013417, BGIOSGA019324, BGIOSGA027392, BGIOSGA024773, BGIOSGA019224, BGIOSGA016260, BGIOSGA023477, BGIOSGA003996, BGIOSGA002714, BGIOSGA024659,
BGIOSGA037831, BGIOSGA019898, BGIOSGA028650, BGIOSGA035888, BGIOSGA034767, BGIOSGA021283, BGIOSGA035006, BGIOSGA002160, BGIOSGA026779, BGIOSGA022239, BGIOSGA020207, BGIOSGA032831, BGIOSGA029047, BGIOSGA038434, BGIOSGA037447, BGIOSGA026306, BGIOSGA011599, BGIOSGA002180, BGIOSGA003343, BGIOSGA030357, BGIOSGA007895, BGIOSGA021952, BGIOSGA020020, BGIOSGA034315, BGIOSGA020103,
BGIOSGA032640, BGIOSGA024394, BGIOSGA029400, BGIOSGA004472, BGIOSGA015065, BGIOSGA028768, BGIOSGA010345, BGIOSGA011827, BGIOSGA035598, BGIOSGA013034, BGIOSGA032620, BGIOSGA010846, BGIOSGA028590, BGIOSGA021401, BGIOSGA005183, BGIOSGA000121, BGIOSGA009289, BGIOSGA029563, BGIOSGA023726, BGIOSGA027219, BGIOSGA001310, BGIOSGA033770, BGIOSGA000598, BGIOSGA006700, BGIOSGA033613,
BGIOSGA007024, BGIOSGA028685, BGIOSGA022928, BGIOSGA039212, BGIOSGA002492, BGIOSGA019863, BGIOSGA003098, BGIOSGA006664, BGIOSGA037240, BGIOSGA012438, BGIOSGA002286, BGIOSGA022142, BGIOSGA004502, BGIOSGA010240, BGIOSGA012261, BGIOSGA031395, BGIOSGA002319, BGIOSGA022481, BGIOSGA024828, BGIOSGA017343, BGIOSGA022992, BGIOSGA014989, BGIOSGA011818, BGIOSGA032657, BGIOSGA006522,
BGIOSGA001453, BGIOSGA017881, BGIOSGA023823, BGIOSGA030411, BGIOSGA009097, BGIOSGA031888, BGIOSGA025477, BGIOSGA007212, BGIOSGA025384, BGIOSGA037926, BGIOSGA012420, BGIOSGA034680, BGIOSGA022257, BGIOSGA023963, BGIOSGA013451, BGIOSGA033723, BGIOSGA035042, BGIOSGA000233, BGIOSGA025432, BGIOSGA002113, BGIOSGA029853, BGIOSGA032113, BGIOSGA004690, BGIOSGA014102, BGIOSGA009267,
BGIOSGA014396, BGIOSGA020776, BGIOSGA004010, BGIOSGA001434, BGIOSGA031078, BGIOSGA023733, BGIOSGA002871, BGIOSGA029540, BGIOSGA036951, BGIOSGA009555, BGIOSGA022633, BGIOSGA020104, BGIOSGA032254, BGIOSGA000518, BGIOSGA011746, BGIOSGA017308, BGIOSGA002583, BGIOSGA001195, BGIOSGA012986, BGIOSGA021694, BGIOSGA017552, BGIOSGA010672, BGIOSGA038935, BGIOSGA021833, BGIOSGA038895,
BGIOSGA005072, BGIOSGA038290, BGIOSGA037826, BGIOSGA015983, BGIOSGA007094, BGIOSGA030484, BGIOSGA006137, BGIOSGA000113, BGIOSGA014593, BGIOSGA003670, BGIOSGA033633, BGIOSGA008361, BGIOSGA021828, BGIOSGA036421, BGIOSGA028932, BGIOSGA037068, BGIOSGA027197, BGIOSGA031231, BGIOSGA034605, BGIOSGA000049, BGIOSGA035391, BGIOSGA013703, BGIOSGA029577, BGIOSGA028421, BGIOSGA013296,
BGIOSGA016483, BGIOSGA026040, BGIOSGA014205, BGIOSGA011712, BGIOSGA012673, BGIOSGA028504, BGIOSGA027393, BGIOSGA005413, BGIOSGA021704, BGIOSGA024652, BGIOSGA020809, BGIOSGA019550, BGIOSGA037238, BGIOSGA004914, BGIOSGA028557, BGIOSGA014007, BGIOSGA023866, BGIOSGA022988, BGIOSGA017411, BGIOSGA023831, BGIOSGA029348, BGIOSGA037505, BGIOSGA013119, BGIOSGA007292, BGIOSGA011418,
BGIOSGA017523, BGIOSGA017064, BGIOSGA012713, BGIOSGA022392, BGIOSGA014189, BGIOSGA015438, BGIOSGA030001, BGIOSGA014428, BGIOSGA036155, BGIOSGA023923, BGIOSGA014263, BGIOSGA011666, BGIOSGA022553, BGIOSGA028496, BGIOSGA027896, BGIOSGA020906, BGIOSGA010753, BGIOSGA027158, BGIOSGA034092, BGIOSGA008727, BGIOSGA016567, BGIOSGA006929, BGIOSGA018771, BGIOSGA036833, BGIOSGA040052,
BGIOSGA000800, BGIOSGA007004, BGIOSGA025691, BGIOSGA008342, BGIOSGA017434, BGIOSGA031172, BGIOSGA038540, BGIOSGA019646, BGIOSGA034291, BGIOSGA007821, BGIOSGA034229, BGIOSGA031513, BGIOSGA025961, BGIOSGA018941, BGIOSGA003162, BGIOSGA002275, BGIOSGA023812, BGIOSGA021636, BGIOSGA023464, BGIOSGA027193, BGIOSGA034584, BGIOSGA003455, BGIOSGA021613, BGIOSGA027744, BGIOSGA006634,
BGIOSGA034779, BGIOSGA015861, BGIOSGA025300, BGIOSGA034517, BGIOSGA016109, BGIOSGA007985, BGIOSGA025879, BGIOSGA038797, BGIOSGA010789, BGIOSGA027516, BGIOSGA017106, BGIOSGA015198, BGIOSGA022913, BGIOSGA010584, BGIOSGA018665, BGIOSGA027834, BGIOSGA026775, BGIOSGA001739, BGIOSGA034053, BGIOSGA012397, BGIOSGA022815, BGIOSGA024524, BGIOSGA026887, BGIOSGA002280, BGIOSGA006357,
BGIOSGA025371, BGIOSGA026196, BGIOSGA020250, BGIOSGA028897, BGIOSGA004846, BGIOSGA008251, BGIOSGA010250, BGIOSGA002293, BGIOSGA022002, BGIOSGA010350, BGIOSGA007150, BGIOSGA018879, BGIOSGA014855, BGIOSGA004153, BGIOSGA011138, BGIOSGA016522, BGIOSGA002559, BGIOSGA023894, BGIOSGA036880, BGIOSGA005882, BGIOSGA024584, BGIOSGA006970, BGIOSGA037242, BGIOSGA012148, BGIOSGA019888,
BGIOSGA035160, BGIOSGA005959, BGIOSGA005546, BGIOSGA001849, BGIOSGA035279, BGIOSGA006765, BGIOSGA039304, BGIOSGA020757, BGIOSGA014089, BGIOSGA037864, BGIOSGA016349, BGIOSGA027533, BGIOSGA013575, BGIOSGA014621, BGIOSGA036812, BGIOSGA023771, BGIOSGA020175, BGIOSGA004410, BGIOSGA014096, BGIOSGA008211, BGIOSGA006203, BGIOSGA018488, BGIOSGA033926, BGIOSGA012286, BGIOSGA024674,
BGIOSGA025824, BGIOSGA035813, BGIOSGA007493, BGIOSGA022482, BGIOSGA015624, BGIOSGA013002, BGIOSGA029453, BGIOSGA005044, BGIOSGA034201, BGIOSGA001287, BGIOSGA021110, BGIOSGA018682, BGIOSGA014339, BGIOSGA009397, BGIOSGA020240, BGIOSGA021378, BGIOSGA000731, BGIOSGA031096, BGIOSGA030641, BGIOSGA022333, BGIOSGA024865, BGIOSGA007030, BGIOSGA040507, BGIOSGA014065, BGIOSGA031209,
BGIOSGA029628, BGIOSGA033568, BGIOSGA035028, BGIOSGA018513, BGIOSGA037385, BGIOSGA025805, BGIOSGA003084, BGIOSGA017309, BGIOSGA018180, BGIOSGA013483, BGIOSGA029459, BGIOSGA007945, BGIOSGA026156, BGIOSGA037846, BGIOSGA015860, BGIOSGA010555, BGIOSGA035886, BGIOSGA020088, BGIOSGA027986, BGIOSGA019906, BGIOSGA015129, BGIOSGA038945, BGIOSGA013666, BGIOSGA006073, BGIOSGA001519,
BGIOSGA002041, BGIOSGA014612, BGIOSGA009480, BGIOSGA028789, BGIOSGA003138, BGIOSGA034513, BGIOSGA020755, BGIOSGA031969, BGIOSGA033421, BGIOSGA034956, BGIOSGA013657, BGIOSGA001912, BGIOSGA003558, BGIOSGA012512, BGIOSGA035890, BGIOSGA007681, BGIOSGA037498, BGIOSGA038718, BGIOSGA011383, BGIOSGA026995, BGIOSGA028672, BGIOSGA013857, BGIOSGA026321, BGIOSGA016675, BGIOSGA031058,
BGIOSGA032228, BGIOSGA006687, BGIOSGA014796, BGIOSGA012943, BGIOSGA021787, BGIOSGA025499, BGIOSGA032087, BGIOSGA020006, BGIOSGA028564, BGIOSGA036714, BGIOSGA040738, BGIOSGA025455, BGIOSGA034314, BGIOSGA020718, BGIOSGA036020, BGIOSGA034467, BGIOSGA002052, BGIOSGA022978, BGIOSGA032890, BGIOSGA036930, BGIOSGA027065, BGIOSGA015552, BGIOSGA012407, BGIOSGA022222, BGIOSGA030785,
BGIOSGA008999, BGIOSGA030946, BGIOSGA004588, BGIOSGA020879, BGIOSGA020453, BGIOSGA031899, BGIOSGA036627, BGIOSGA025125, BGIOSGA036094, BGIOSGA005860, BGIOSGA025353, BGIOSGA002038, BGIOSGA003742, BGIOSGA014785, BGIOSGA005296, BGIOSGA011625, BGIOSGA020782, BGIOSGA028623, BGIOSGA012413, BGIOSGA039296, BGIOSGA012306, BGIOSGA006194, BGIOSGA020756, BGIOSGA009300, BGIOSGA005289,
BGIOSGA000146, BGIOSGA014901, BGIOSGA040732, BGIOSGA006151, BGIOSGA000190, BGIOSGA015414, BGIOSGA001491, BGIOSGA036251, BGIOSGA031873, BGIOSGA001889, BGIOSGA011828, BGIOSGA007398, BGIOSGA011330, BGIOSGA012730, BGIOSGA030545, BGIOSGA006910, BGIOSGA013890, BGIOSGA010262, BGIOSGA007982, BGIOSGA002906, BGIOSGA024472, BGIOSGA005653, BGIOSGA009976, BGIOSGA003721, BGIOSGA028215,
BGIOSGA020937, BGIOSGA005540, BGIOSGA025935, BGIOSGA007519, BGIOSGA024452, BGIOSGA016438, BGIOSGA020673, BGIOSGA022387, BGIOSGA029766, BGIOSGA024185, BGIOSGA017547, BGIOSGA001916, BGIOSGA037331, BGIOSGA002284, BGIOSGA005212, BGIOSGA036873, BGIOSGA036853, BGIOSGA026069, BGIOSGA020138, BGIOSGA030438, BGIOSGA031097, BGIOSGA004785, BGIOSGA000537, BGIOSGA019813, BGIOSGA011647,
BGIOSGA037118, BGIOSGA035386, BGIOSGA011280, BGIOSGA019388, BGIOSGA032057, BGIOSGA018536, BGIOSGA005133, BGIOSGA016807, BGIOSGA002587, BGIOSGA009936, BGIOSGA028565, BGIOSGA022983, BGIOSGA018100, BGIOSGA025146, BGIOSGA006237, BGIOSGA016316, BGIOSGA001460, BGIOSGA009329, BGIOSGA034017, BGIOSGA029990, BGIOSGA020356, BGIOSGA034686, BGIOSGA023647, BGIOSGA005738, BGIOSGA007571,
BGIOSGA019540, BGIOSGA030496, BGIOSGA027760, BGIOSGA005509, BGIOSGA016038, BGIOSGA019296, BGIOSGA020542, BGIOSGA004230, BGIOSGA040745, BGIOSGA036147, BGIOSGA019857, BGIOSGA021867, BGIOSGA034241, BGIOSGA004853, BGIOSGA025997, BGIOSGA037852, BGIOSGA028165, BGIOSGA025945, BGIOSGA000854, BGIOSGA017223, BGIOSGA020128, BGIOSGA009387, BGIOSGA023407, BGIOSGA033032, BGIOSGA025038,
BGIOSGA026267, BGIOSGA035302, BGIOSGA019080, BGIOSGA033955, BGIOSGA022404, BGIOSGA007849, BGIOSGA005244, BGIOSGA008230, BGIOSGA018142, BGIOSGA009649, BGIOSGA010100, BGIOSGA026228, BGIOSGA036203, BGIOSGA006497, BGIOSGA002333, BGIOSGA002516, BGIOSGA025604, BGIOSGA028933, BGIOSGA032850, BGIOSGA005547, BGIOSGA035561, BGIOSGA021095, BGIOSGA039235, BGIOSGA023583, BGIOSGA014218,
BGIOSGA027855, BGIOSGA025144, BGIOSGA036701, BGIOSGA026688, BGIOSGA016315, BGIOSGA019248, BGIOSGA023745, BGIOSGA031301, BGIOSGA009012, BGIOSGA010043, BGIOSGA030495, BGIOSGA028688, BGIOSGA008997, BGIOSGA039929, BGIOSGA005922, BGIOSGA021760, BGIOSGA015749, BGIOSGA000305, BGIOSGA022844, BGIOSGA029658, BGIOSGA021628, BGIOSGA038791, BGIOSGA039479, BGIOSGA012418, BGIOSGA008338,
BGIOSGA016561, BGIOSGA012657, BGIOSGA019281, BGIOSGA030111, BGIOSGA013962, BGIOSGA027287, BGIOSGA038883, BGIOSGA000643, BGIOSGA024406, BGIOSGA020277, BGIOSGA002900, BGIOSGA016598, BGIOSGA037621, BGIOSGA001885, BGIOSGA039441, BGIOSGA012692, BGIOSGA038047, BGIOSGA011247, BGIOSGA006118, BGIOSGA017463, BGIOSGA014285, BGIOSGA022370, BGIOSGA031655, BGIOSGA023250, BGIOSGA024747,
BGIOSGA014000, BGIOSGA031619, BGIOSGA015078, BGIOSGA034668, BGIOSGA034189, BGIOSGA011090, BGIOSGA006415, BGIOSGA027604, BGIOSGA002227, BGIOSGA023433, BGIOSGA031735, BGIOSGA018846, BGIOSGA021486, BGIOSGA009088, BGIOSGA018989, BGIOSGA019527, BGIOSGA012798, BGIOSGA014843, BGIOSGA025765, BGIOSGA031047, BGIOSGA030741, BGIOSGA029198, BGIOSGA034876, BGIOSGA010078, BGIOSGA005805,
BGIOSGA037979, BGIOSGA012720, BGIOSGA001253, BGIOSGA000547, BGIOSGA031865, BGIOSGA031258, BGIOSGA025736, BGIOSGA030615, BGIOSGA007851, BGIOSGA018575, BGIOSGA000227, BGIOSGA039877, BGIOSGA035362, BGIOSGA010028, BGIOSGA002519, BGIOSGA024258, BGIOSGA037301, BGIOSGA013530, BGIOSGA036886, BGIOSGA006776, BGIOSGA016481, BGIOSGA029410, BGIOSGA000492, BGIOSGA034558, BGIOSGA030305,
BGIOSGA022623, BGIOSGA022876, BGIOSGA001221, BGIOSGA012631, BGIOSGA016246, BGIOSGA007857, BGIOSGA003318, BGIOSGA028018, BGIOSGA017604, BGIOSGA040619, BGIOSGA003436, BGIOSGA008411, BGIOSGA014775, BGIOSGA009023, BGIOSGA000028, BGIOSGA018930, BGIOSGA019678, BGIOSGA009489, BGIOSGA006299, BGIOSGA039082, BGIOSGA014985, BGIOSGA033749, BGIOSGA018256, BGIOSGA021654, BGIOSGA016877,
BGIOSGA000167, BGIOSGA021433, BGIOSGA019862, BGIOSGA020483, BGIOSGA022313, BGIOSGA008563, BGIOSGA010968, BGIOSGA015237, BGIOSGA031891, BGIOSGA011724, BGIOSGA018603, BGIOSGA012218, BGIOSGA002501, BGIOSGA023906, BGIOSGA023709, BGIOSGA040468, BGIOSGA035394, BGIOSGA025956, BGIOSGA019916, BGIOSGA015996, BGIOSGA022883, BGIOSGA031706, BGIOSGA009982, BGIOSGA034203, BGIOSGA035567,
BGIOSGA027665, BGIOSGA027313, BGIOSGA030415, BGIOSGA015090, BGIOSGA027741, BGIOSGA033949, BGIOSGA021272, BGIOSGA034397, BGIOSGA000219, BGIOSGA023495, BGIOSGA009658, BGIOSGA015038, BGIOSGA028632, BGIOSGA020523, BGIOSGA035286, BGIOSGA023975, BGIOSGA018649, BGIOSGA034482, BGIOSGA003405, BGIOSGA035998, BGIOSGA028706, BGIOSGA009113, BGIOSGA008025, BGIOSGA019933, BGIOSGA013818,
BGIOSGA002904, BGIOSGA003901, BGIOSGA028551, BGIOSGA035619, BGIOSGA009026, BGIOSGA037731, BGIOSGA026223, BGIOSGA030790, BGIOSGA037457, BGIOSGA008593, BGIOSGA035490, BGIOSGA005086, BGIOSGA020481, BGIOSGA026652, BGIOSGA030745, BGIOSGA031684, BGIOSGA027597, BGIOSGA007613, BGIOSGA008455, BGIOSGA011952, BGIOSGA023921, BGIOSGA035937, BGIOSGA007498, BGIOSGA030419, BGIOSGA022705,
BGIOSGA001590, BGIOSGA035476, BGIOSGA021638, BGIOSGA017838, BGIOSGA036562, BGIOSGA012787, BGIOSGA035254, BGIOSGA019622, BGIOSGA008706, BGIOSGA031938, BGIOSGA013006, BGIOSGA003731, BGIOSGA016265, BGIOSGA035828, BGIOSGA034181, BGIOSGA031770, BGIOSGA016580, BGIOSGA034927, BGIOSGA012383, BGIOSGA013607, BGIOSGA033188, BGIOSGA005286, BGIOSGA004523, BGIOSGA037969, BGIOSGA014017,
BGIOSGA006637, BGIOSGA030173, BGIOSGA007352, BGIOSGA037530, BGIOSGA013599, BGIOSGA009864, BGIOSGA033272, BGIOSGA023043, BGIOSGA021000, BGIOSGA032118, BGIOSGA035526, BGIOSGA011024, BGIOSGA006578, BGIOSGA001503, BGIOSGA030534, BGIOSGA017329, BGIOSGA031782, BGIOSGA028043, BGIOSGA008420, BGIOSGA022127, BGIOSGA027620, BGIOSGA037365, BGIOSGA034970, BGIOSGA017773, BGIOSGA011099,
BGIOSGA026170, BGIOSGA002938, BGIOSGA033144, BGIOSGA013159, BGIOSGA007753, BGIOSGA021379, BGIOSGA011793, BGIOSGA033354, BGIOSGA017401, BGIOSGA031244, BGIOSGA002992, BGIOSGA023185, BGIOSGA035513, BGIOSGA006184, BGIOSGA004186, BGIOSGA017432, BGIOSGA009772, BGIOSGA014668, BGIOSGA040113, BGIOSGA027308, BGIOSGA013581, BGIOSGA008298, BGIOSGA006992, BGIOSGA039975, BGIOSGA002340,
BGIOSGA017285, BGIOSGA017024, BGIOSGA005597, BGIOSGA001369, BGIOSGA012014, BGIOSGA011230, BGIOSGA029514, BGIOSGA030584, BGIOSGA027601, BGIOSGA025276, BGIOSGA005757, BGIOSGA033779, BGIOSGA007853, BGIOSGA024547, BGIOSGA018219, BGIOSGA020348, BGIOSGA032683, BGIOSGA023780, BGIOSGA020087, BGIOSGA004136, BGIOSGA004839, BGIOSGA010905, BGIOSGA036245, BGIOSGA026547, BGIOSGA030366,
BGIOSGA006114, BGIOSGA004222, BGIOSGA036428, BGIOSGA024285, BGIOSGA014726, BGIOSGA021517, BGIOSGA040470, BGIOSGA016510, BGIOSGA013249, BGIOSGA025874, BGIOSGA028464, BGIOSGA027540, BGIOSGA017416, BGIOSGA008228, BGIOSGA020425, BGIOSGA026110, BGIOSGA027649, BGIOSGA009856, BGIOSGA019290, BGIOSGA028311, BGIOSGA033875, BGIOSGA016047, BGIOSGA009587, BGIOSGA022161, BGIOSGA001954,
BGIOSGA002288, BGIOSGA034246, BGIOSGA028216, BGIOSGA023225, BGIOSGA032299, BGIOSGA040564, BGIOSGA005995, BGIOSGA026966, BGIOSGA023491, BGIOSGA031617, BGIOSGA027383, BGIOSGA031723, BGIOSGA019745, BGIOSGA036999, BGIOSGA008226, BGIOSGA000166, BGIOSGA006600, BGIOSGA018584, BGIOSGA034267, BGIOSGA015437, BGIOSGA011757, BGIOSGA033070, BGIOSGA003247, BGIOSGA021559, BGIOSGA028177,
BGIOSGA003339, BGIOSGA013236, BGIOSGA012851, BGIOSGA032002, BGIOSGA026959, BGIOSGA007628, BGIOSGA023376, BGIOSGA008783, BGIOSGA036751, BGIOSGA012464, BGIOSGA037751, BGIOSGA036072, BGIOSGA026400, BGIOSGA004913, BGIOSGA021074, BGIOSGA031265, BGIOSGA013466, BGIOSGA036906, BGIOSGA023764, BGIOSGA029840, BGIOSGA027695, BGIOSGA015512, BGIOSGA030844, BGIOSGA013226, BGIOSGA013567,
BGIOSGA035841, BGIOSGA009400, BGIOSGA005021, BGIOSGA030795, BGIOSGA034208, BGIOSGA032042, BGIOSGA016845, BGIOSGA012352, BGIOSGA037639, BGIOSGA036187, BGIOSGA010894, BGIOSGA037216, BGIOSGA009037, BGIOSGA023497, BGIOSGA019265, BGIOSGA018006, BGIOSGA040439, BGIOSGA037507, BGIOSGA025259, BGIOSGA011140, BGIOSGA017433, BGIOSGA024291, BGIOSGA037716, BGIOSGA007339, BGIOSGA018287,
BGIOSGA018740, BGIOSGA027268, BGIOSGA036423, BGIOSGA019456, BGIOSGA021024, BGIOSGA027002, BGIOSGA010455, BGIOSGA031564, BGIOSGA029216, BGIOSGA013790, BGIOSGA019774, BGIOSGA013099, BGIOSGA036472, BGIOSGA023676, BGIOSGA003026, BGIOSGA026482, BGIOSGA008021, BGIOSGA023234, BGIOSGA017435, BGIOSGA037654, BGIOSGA015088, BGIOSGA033173, BGIOSGA010022, BGIOSGA029414, BGIOSGA007441,
BGIOSGA017389, BGIOSGA028980, BGIOSGA039902, BGIOSGA026943, BGIOSGA009416, BGIOSGA030681, BGIOSGA006116, BGIOSGA018206, BGIOSGA027198, BGIOSGA035358, BGIOSGA032883, BGIOSGA021092, BGIOSGA036298, BGIOSGA018984, BGIOSGA021751, BGIOSGA029406, BGIOSGA011139, BGIOSGA023930, BGIOSGA028981, BGIOSGA021972, BGIOSGA006554, BGIOSGA037670, BGIOSGA002283, BGIOSGA030255, BGIOSGA006766,
BGIOSGA008179, BGIOSGA031719, BGIOSGA009222, BGIOSGA008191, BGIOSGA028914, BGIOSGA031693, BGIOSGA007569, BGIOSGA000299, BGIOSGA024532, BGIOSGA032037, BGIOSGA031559, BGIOSGA038426, BGIOSGA018873, BGIOSGA010801, BGIOSGA020332, BGIOSGA036023, BGIOSGA036130, BGIOSGA021878, BGIOSGA018612, BGIOSGA013980, BGIOSGA024366, BGIOSGA030547, BGIOSGA005288, BGIOSGA037677, BGIOSGA024119,
BGIOSGA029984, BGIOSGA035869, BGIOSGA006461, BGIOSGA023767, BGIOSGA003172, BGIOSGA006422, BGIOSGA028101, BGIOSGA012978, BGIOSGA003469, BGIOSGA025989, BGIOSGA029454, BGIOSGA000483, BGIOSGA023418, BGIOSGA012339, BGIOSGA002022, BGIOSGA002486, BGIOSGA032795, BGIOSGA009541, BGIOSGA035426, BGIOSGA009646, BGIOSGA025705, BGIOSGA012524, BGIOSGA033187, BGIOSGA003999, BGIOSGA021049,
BGIOSGA030880, BGIOSGA034396, BGIOSGA023397, BGIOSGA009359, BGIOSGA036165, BGIOSGA036526, BGIOSGA003616, BGIOSGA002925, BGIOSGA029961, BGIOSGA036810, BGIOSGA031961, BGIOSGA031108, BGIOSGA010961, BGIOSGA019401, BGIOSGA001194, BGIOSGA000662, BGIOSGA016863, BGIOSGA018360, BGIOSGA020729, BGIOSGA039504, BGIOSGA033464, BGIOSGA039001, BGIOSGA024653, BGIOSGA037432, BGIOSGA009081,
BGIOSGA000502, BGIOSGA020272, BGIOSGA019887, BGIOSGA035379, BGIOSGA037656, BGIOSGA026363, BGIOSGA021856, BGIOSGA015595, BGIOSGA035899, BGIOSGA008791, BGIOSGA033616, BGIOSGA009200, BGIOSGA024203, BGIOSGA003787, BGIOSGA039881, BGIOSGA029362, BGIOSGA025240, BGIOSGA024100, BGIOSGA023885, BGIOSGA026302, BGIOSGA032629, BGIOSGA007998, BGIOSGA033001, BGIOSGA033561, BGIOSGA003678,
BGIOSGA016548, BGIOSGA035481, BGIOSGA034051, BGIOSGA018382, BGIOSGA001603, BGIOSGA033420, BGIOSGA040001, BGIOSGA032707, BGIOSGA007446, BGIOSGA037712, BGIOSGA004558, BGIOSGA018925, BGIOSGA019732, BGIOSGA022827, BGIOSGA012249, BGIOSGA014625, BGIOSGA013909, BGIOSGA034435, BGIOSGA012010, BGIOSGA000771, BGIOSGA010590, BGIOSGA006465, BGIOSGA012496, BGIOSGA004901, BGIOSGA026982,
BGIOSGA020251, BGIOSGA036499, BGIOSGA030757, BGIOSGA034699, BGIOSGA015297, BGIOSGA009570, BGIOSGA031609, BGIOSGA036796, BGIOSGA030468, BGIOSGA023740, BGIOSGA007439, BGIOSGA008687, BGIOSGA029178, BGIOSGA016529, BGIOSGA004020, BGIOSGA024112, BGIOSGA036049, BGIOSGA001182, BGIOSGA005023, BGIOSGA029998, BGIOSGA031603, BGIOSGA002043, BGIOSGA037310, BGIOSGA035961, BGIOSGA009259,
BGIOSGA008608, BGIOSGA009129, BGIOSGA018757, BGIOSGA002822, BGIOSGA023482, BGIOSGA030794, BGIOSGA023425, BGIOSGA001910, BGIOSGA037456, BGIOSGA017834, BGIOSGA038724, BGIOSGA032889, BGIOSGA036613, BGIOSGA001214, BGIOSGA035100, BGIOSGA016366, BGIOSGA007686, BGIOSGA012204, BGIOSGA008831, BGIOSGA000757, BGIOSGA017853, BGIOSGA019108, BGIOSGA009576, BGIOSGA012078, BGIOSGA017866,
BGIOSGA037940, BGIOSGA009266, BGIOSGA014241, BGIOSGA021815, BGIOSGA035873, BGIOSGA030747, BGIOSGA017086, BGIOSGA017357, BGIOSGA028224, BGIOSGA036448, BGIOSGA011548, BGIOSGA006963, BGIOSGA013952, BGIOSGA032315, BGIOSGA001998, BGIOSGA000976, BGIOSGA039253, BGIOSGA011690, BGIOSGA029106, BGIOSGA022775, BGIOSGA004156, BGIOSGA011416, BGIOSGA019870, BGIOSGA006931, BGIOSGA007807,
BGIOSGA003161, BGIOSGA003191, BGIOSGA009155, BGIOSGA007798, BGIOSGA007256, BGIOSGA030240, BGIOSGA038751, BGIOSGA002375, BGIOSGA036070, BGIOSGA027640, BGIOSGA006732, BGIOSGA001925, BGIOSGA033309, BGIOSGA018033, BGIOSGA005492, BGIOSGA039776, BGIOSGA034371, BGIOSGA018171, BGIOSGA002746, BGIOSGA040510, BGIOSGA009815, BGIOSGA008435, BGIOSGA018744, BGIOSGA015793, BGIOSGA013363,
BGIOSGA027928, BGIOSGA005141, BGIOSGA019358, BGIOSGA033796, BGIOSGA013348, BGIOSGA015127, BGIOSGA019282, BGIOSGA003861, BGIOSGA011367, BGIOSGA029308, BGIOSGA012589, BGIOSGA005207, BGIOSGA010949, BGIOSGA015174, BGIOSGA025536, BGIOSGA013211, BGIOSGA000214, BGIOSGA002717, BGIOSGA004237, BGIOSGA025676, BGIOSGA025958, BGIOSGA009805, BGIOSGA000513, BGIOSGA010128, BGIOSGA025169,
BGIOSGA024133, BGIOSGA018994, BGIOSGA015060, BGIOSGA001445, BGIOSGA000907, BGIOSGA036813, BGIOSGA000279, BGIOSGA018552, BGIOSGA011912, BGIOSGA030163, BGIOSGA031657, BGIOSGA009294, BGIOSGA034664, BGIOSGA033957, BGIOSGA014797, BGIOSGA025460, BGIOSGA000584, BGIOSGA031620, BGIOSGA018821, BGIOSGA019209, BGIOSGA028826, BGIOSGA028076, BGIOSGA019302, BGIOSGA011509, BGIOSGA018957,
BGIOSGA015274, BGIOSGA035314, BGIOSGA035368, BGIOSGA035093, BGIOSGA007127, BGIOSGA009884, BGIOSGA031594, BGIOSGA021784, BGIOSGA035384, BGIOSGA031054, BGIOSGA010317, BGIOSGA010916, BGIOSGA017113, BGIOSGA008225, BGIOSGA000343, BGIOSGA026493, BGIOSGA005781, BGIOSGA000104, BGIOSGA017275, BGIOSGA022665, BGIOSGA033023, BGIOSGA026539, BGIOSGA010449, BGIOSGA022795, BGIOSGA000130,
BGIOSGA013598, BGIOSGA020311, BGIOSGA001672, BGIOSGA034882, BGIOSGA013250, BGIOSGA015607, BGIOSGA007277, BGIOSGA012085, BGIOSGA024284, BGIOSGA009071, BGIOSGA015615, BGIOSGA020440, BGIOSGA021711, BGIOSGA013406, BGIOSGA002888, BGIOSGA009634, BGIOSGA030862, BGIOSGA024743, BGIOSGA033824, BGIOSGA020951, BGIOSGA017728, BGIOSGA027301, BGIOSGA031781, BGIOSGA019144, BGIOSGA026402,
BGIOSGA007886, BGIOSGA007378, BGIOSGA023215, BGIOSGA013758, BGIOSGA037214, BGIOSGA018903, BGIOSGA013005, BGIOSGA014753, BGIOSGA031445, BGIOSGA013561, BGIOSGA013712, BGIOSGA037801, BGIOSGA011381, BGIOSGA001896, BGIOSGA000098, BGIOSGA013524, BGIOSGA024286, BGIOSGA001467, BGIOSGA017499, BGIOSGA014420, BGIOSGA037211, BGIOSGA033767, BGIOSGA011311, BGIOSGA033391, BGIOSGA039497,
BGIOSGA006087, BGIOSGA036968, BGIOSGA010018, BGIOSGA030645, BGIOSGA012760, BGIOSGA029273, BGIOSGA032621, BGIOSGA011506, BGIOSGA024423, BGIOSGA010819, BGIOSGA000099, BGIOSGA035199, BGIOSGA007402, BGIOSGA032635, BGIOSGA012743, BGIOSGA036802, BGIOSGA003053, BGIOSGA028637, BGIOSGA012855, BGIOSGA015948, BGIOSGA011732, BGIOSGA037908, BGIOSGA024700, BGIOSGA014013, BGIOSGA019125,
BGIOSGA010912, BGIOSGA023022, BGIOSGA019334, BGIOSGA020992, BGIOSGA034811, BGIOSGA004006, BGIOSGA007934, BGIOSGA006752, BGIOSGA014081, BGIOSGA022087, BGIOSGA019629, BGIOSGA035201, BGIOSGA016245, BGIOSGA001753, BGIOSGA037989, BGIOSGA010859, BGIOSGA007823, BGIOSGA023187, BGIOSGA006363, BGIOSGA015880, BGIOSGA002005, BGIOSGA038664, BGIOSGA027593, BGIOSGA007711, BGIOSGA006969,
BGIOSGA023977, BGIOSGA016055, BGIOSGA013390, BGIOSGA027568, BGIOSGA009606, BGIOSGA018216, BGIOSGA019628, BGIOSGA027127, BGIOSGA030878, BGIOSGA005930, BGIOSGA018491, BGIOSGA021630, BGIOSGA032503, BGIOSGA011124, BGIOSGA011832, BGIOSGA010244, BGIOSGA022447, BGIOSGA013540, BGIOSGA032902, BGIOSGA025084, BGIOSGA017826, BGIOSGA034345, BGIOSGA016628, BGIOSGA009202, BGIOSGA036998,
BGIOSGA035641, BGIOSGA031561, BGIOSGA010249, BGIOSGA034488, BGIOSGA029662, BGIOSGA017272, BGIOSGA018250, BGIOSGA039035, BGIOSGA012672, BGIOSGA018085, BGIOSGA038099, BGIOSGA012032, BGIOSGA002922, BGIOSGA037007, BGIOSGA031343, BGIOSGA002633, BGIOSGA037093, BGIOSGA004071, BGIOSGA029420, BGIOSGA024759, BGIOSGA037418, BGIOSGA004044, BGIOSGA022933, BGIOSGA038590, BGIOSGA008790,
BGIOSGA013418, BGIOSGA037414, BGIOSGA005706, BGIOSGA026286, BGIOSGA036525, BGIOSGA027749, BGIOSGA009737, BGIOSGA002111, BGIOSGA005907, BGIOSGA037034, BGIOSGA011060, BGIOSGA012149, BGIOSGA016225, BGIOSGA024765, BGIOSGA038342, BGIOSGA040314, BGIOSGA032760, BGIOSGA037671, BGIOSGA029598, BGIOSGA007779, BGIOSGA035767, BGIOSGA016879, BGIOSGA022396, BGIOSGA029584, BGIOSGA020234,
BGIOSGA010193, BGIOSGA035680, BGIOSGA000332, BGIOSGA004270, BGIOSGA004233, BGIOSGA032558, BGIOSGA025914, BGIOSGA035877, BGIOSGA011456, BGIOSGA012674, BGIOSGA007374, BGIOSGA010207, BGIOSGA015067, BGIOSGA005626, BGIOSGA032457, BGIOSGA024763, BGIOSGA001829, BGIOSGA019881, BGIOSGA010264, BGIOSGA017082, BGIOSGA033228, BGIOSGA006451, BGIOSGA005795, BGIOSGA018224, BGIOSGA018801,
BGIOSGA009457, BGIOSGA032164, BGIOSGA004372, BGIOSGA038225, BGIOSGA022742, BGIOSGA026311, BGIOSGA005999, BGIOSGA001210, BGIOSGA001241, BGIOSGA023115, BGIOSGA029112, BGIOSGA009840, BGIOSGA010844, BGIOSGA007637, BGIOSGA003738, BGIOSGA014742, BGIOSGA034115, BGIOSGA000881, BGIOSGA015017, BGIOSGA006686, BGIOSGA030699, BGIOSGA003400, BGIOSGA028336, BGIOSGA025089, BGIOSGA035266,
BGIOSGA011897, BGIOSGA007380, BGIOSGA011398, BGIOSGA033055, BGIOSGA021770, BGIOSGA038064, BGIOSGA013907, BGIOSGA036186, BGIOSGA016885, BGIOSGA035847, BGIOSGA007505, BGIOSGA033209, BGIOSGA024233, BGIOSGA025546, BGIOSGA033146, BGIOSGA031317, BGIOSGA005185, BGIOSGA023466, BGIOSGA036687, BGIOSGA015223, BGIOSGA021009, BGIOSGA025257, BGIOSGA038529, BGIOSGA033305, BGIOSGA000082,
BGIOSGA010564, BGIOSGA020910, BGIOSGA037921, BGIOSGA013263, BGIOSGA021175, BGIOSGA010015, BGIOSGA036749, BGIOSGA018110, BGIOSGA016372, BGIOSGA006272, BGIOSGA017600, BGIOSGA028675, BGIOSGA029347, BGIOSGA030174, BGIOSGA017757, BGIOSGA021434, BGIOSGA003768, BGIOSGA029605, BGIOSGA010354, BGIOSGA035624, BGIOSGA027422, BGIOSGA011979, BGIOSGA039982, BGIOSGA006624, BGIOSGA016085,
BGIOSGA011933, BGIOSGA015890, BGIOSGA035925, BGIOSGA009759, BGIOSGA025030, BGIOSGA020881, BGIOSGA007412, BGIOSGA019259, BGIOSGA031136, BGIOSGA022265, BGIOSGA019408, BGIOSGA013560, BGIOSGA029582, BGIOSGA022716, BGIOSGA000903, BGIOSGA028916, BGIOSGA037709, BGIOSGA018550, BGIOSGA014750, BGIOSGA029039, BGIOSGA014324, BGIOSGA031963, BGIOSGA002181, BGIOSGA020604, BGIOSGA015708,
BGIOSGA001722, BGIOSGA018813, BGIOSGA014250, BGIOSGA040040, BGIOSGA009801, BGIOSGA039403, BGIOSGA000639, BGIOSGA016521, BGIOSGA040584, BGIOSGA026836, BGIOSGA038692, BGIOSGA020285, BGIOSGA036814, BGIOSGA025037, BGIOSGA015432, BGIOSGA016577, BGIOSGA010825, BGIOSGA024902, BGIOSGA022792, BGIOSGA023117, BGIOSGA028419, BGIOSGA015805, BGIOSGA000914, BGIOSGA010885, BGIOSGA023379,
BGIOSGA029727, BGIOSGA025283, BGIOSGA026504, BGIOSGA018699, BGIOSGA021001, BGIOSGA032746, BGIOSGA023659, BGIOSGA024733, BGIOSGA012609, BGIOSGA038287, BGIOSGA015398, BGIOSGA030542, BGIOSGA019505, BGIOSGA030883, BGIOSGA005577, BGIOSGA007039, BGIOSGA018845, BGIOSGA019660, BGIOSGA033087, BGIOSGA018835, BGIOSGA017489, BGIOSGA034760, BGIOSGA024869, BGIOSGA029341, BGIOSGA033011,
BGIOSGA022196, BGIOSGA017562, BGIOSGA018089, BGIOSGA030489, BGIOSGA016309, BGIOSGA021157, BGIOSGA015395, BGIOSGA002608, BGIOSGA010142, BGIOSGA033358, BGIOSGA006276, BGIOSGA016294, BGIOSGA009053, BGIOSGA023413, BGIOSGA006249, BGIOSGA003644, BGIOSGA040107, BGIOSGA006301, BGIOSGA008309, BGIOSGA011267, BGIOSGA019594, BGIOSGA008520, BGIOSGA021860, BGIOSGA015795, BGIOSGA038239,
BGIOSGA031661, BGIOSGA008424, BGIOSGA003300, BGIOSGA015729, BGIOSGA019177, BGIOSGA006367, BGIOSGA009791, BGIOSGA011061, BGIOSGA026013, BGIOSGA002064, BGIOSGA026216, BGIOSGA007927, BGIOSGA006521, BGIOSGA001081, BGIOSGA030643, BGIOSGA032295, BGIOSGA004392, BGIOSGA017656, BGIOSGA029189, BGIOSGA027783, BGIOSGA002362, BGIOSGA033448, BGIOSGA002769, BGIOSGA037295, BGIOSGA002806,
BGIOSGA025201, BGIOSGA038422, BGIOSGA009897, BGIOSGA004489, BGIOSGA014479, BGIOSGA015235, BGIOSGA006267, BGIOSGA028179, BGIOSGA031165, BGIOSGA000151, BGIOSGA000699, BGIOSGA011999, BGIOSGA023474, BGIOSGA023091, BGIOSGA010629, BGIOSGA007577, BGIOSGA033360, BGIOSGA012097, BGIOSGA020983, BGIOSGA033160, BGIOSGA015446, BGIOSGA021290, BGIOSGA020679, BGIOSGA028909, BGIOSGA031215,
BGIOSGA034631, BGIOSGA026231, BGIOSGA003196, BGIOSGA036060, BGIOSGA040230, BGIOSGA017957, BGIOSGA017199, BGIOSGA040620, BGIOSGA010089, BGIOSGA026527, BGIOSGA005749, BGIOSGA003618, BGIOSGA021159, BGIOSGA036652, BGIOSGA016454, BGIOSGA009234, BGIOSGA010343, BGIOSGA030833, BGIOSGA027624, BGIOSGA035387, BGIOSGA033602, BGIOSGA025586, BGIOSGA024754, BGIOSGA031711, BGIOSGA000780,
BGIOSGA030072, BGIOSGA029228, BGIOSGA019071, BGIOSGA018640, BGIOSGA038649, BGIOSGA007543, BGIOSGA013194, BGIOSGA027382, BGIOSGA011558, BGIOSGA022756, BGIOSGA016889, BGIOSGA013448, BGIOSGA032371, BGIOSGA023616, BGIOSGA008332, BGIOSGA019189, BGIOSGA012886, BGIOSGA011932, BGIOSGA012469, BGIOSGA027993, BGIOSGA027595, BGIOSGA019141, BGIOSGA035026, BGIOSGA024896, BGIOSGA021719,
BGIOSGA007048, BGIOSGA019287, BGIOSGA014607, BGIOSGA022955, BGIOSGA021494, BGIOSGA006860, BGIOSGA034702, BGIOSGA025227, BGIOSGA010341, BGIOSGA027100, BGIOSGA015193, BGIOSGA016620, BGIOSGA038518, BGIOSGA012458, BGIOSGA017396, BGIOSGA027037, BGIOSGA002350, BGIOSGA036628, BGIOSGA012416, BGIOSGA014913, BGIOSGA009841, BGIOSGA029342, BGIOSGA026083, BGIOSGA028334, BGIOSGA035429,
BGIOSGA040524, BGIOSGA003802, BGIOSGA016784, BGIOSGA028347, BGIOSGA020573, BGIOSGA031298, BGIOSGA009414, BGIOSGA014768, BGIOSGA004334, BGIOSGA020761, BGIOSGA022235, BGIOSGA036246, BGIOSGA016314, BGIOSGA017747, BGIOSGA028071, BGIOSGA021045, BGIOSGA000770, BGIOSGA027029, BGIOSGA002596, BGIOSGA036053, BGIOSGA023239, BGIOSGA025745, BGIOSGA003973, BGIOSGA018675, BGIOSGA021648,
BGIOSGA026048, BGIOSGA006175, BGIOSGA031724, BGIOSGA028596, BGIOSGA028829, BGIOSGA023816, BGIOSGA012351, BGIOSGA029519, BGIOSGA024591, BGIOSGA012649, BGIOSGA016311, BGIOSGA016817, BGIOSGA004648, BGIOSGA016856, BGIOSGA033449, BGIOSGA017779, BGIOSGA026850, BGIOSGA035620, BGIOSGA023686, BGIOSGA004398, BGIOSGA022833, BGIOSGA010106, BGIOSGA033769, BGIOSGA030354, BGIOSGA015622,
BGIOSGA001890, BGIOSGA033517, BGIOSGA034751, BGIOSGA024527, BGIOSGA010705, BGIOSGA001887, BGIOSGA040531, BGIOSGA007092, BGIOSGA028086, BGIOSGA031850, BGIOSGA029107, BGIOSGA023134, BGIOSGA002164, BGIOSGA005202, BGIOSGA033432, BGIOSGA009423, BGIOSGA023085, BGIOSGA026181, BGIOSGA005906, BGIOSGA039946, BGIOSGA014476, BGIOSGA032749, BGIOSGA032893, BGIOSGA003244, BGIOSGA009904
